Organism: Amaricoccus solimangrovi. Proteins placed by automatic annotation (unreviewed entries).

Member: molybdopterin synthase (EC 2.8.1.12). Genes: FJM51_11545 (A0A501WX27)
  2 [molybdopterin-synthase sulfur-carrier protein]-C-terminal-Gly-aminoethanethioate + cyclic pyranopterin phosphate + H2O = molybdopterin + 2 [molybdopterin-synthase sulfur-carrier protein]-C-terminal Gly-Gly + 2 H(+) [RHEA:26333]
Member: molybdopterin molybdotransferase (EC 2.10.1.1). Genes: FJM51_01465 (A0A501X0X4)
  adenylyl-molybdopterin + molybdate = Mo-molybdopterin + AMP + H(+) [RHEA:35047]
Member: GTP 3',8-cyclase (EC 4.1.99.22). Genes: moaA (FJM51_17540, A0A501WG69)
  GTP + AH2 + S-adenosyl-L-methionine = (8S)-3',8-cyclo-7,8-dihydroguanosine 5'-triphosphate + 5'-deoxyadenosine + L-methionine + A + H(+) [RHEA:49576]
Member: cyclic pyranopterin monophosphate synthase (EC 4.6.1.17). Genes: moaC (FJM51_01470, A0A501WYA7)
  (8S)-3',8-cyclo-7,8-dihydroguanosine 5'-triphosphate = cyclic pyranopterin phosphate + diphosphate [RHEA:49580]
Other members. Genes: moaB (FJM51_11800, A0A501WU28)

Pathway: molybdopterin biosynthesis (cofactor biosynthesis) in Amaricoccus solimangrovi.
